A KEGG organism pathway
Organism: Neobacillus oceani (Prokaryotes > Bacteria > Bacilli > Neobacillus)
Projected from a reference pathway through KEGG orthologs, so not all of it need apply to this organism.
Only part of this genome's gene assignments is listed here.

Reactions:
2-Hydroxymuconate <=> gamma-Oxalocrotonate (R03966, EC 5.3.2.6). Catalysed by 4-oxalocrotonate tautomerase: V1499_21875.

Name of this pathway: Dioxin degradation - Neobacillus oceani
KEGG pathway noce00621
Class: Metabolism > Xenobiotics biodegradation and metabolism
